Organism: Helianthus annuus
Source: MapMan bin assignment (PLAZA 5.0)

Genes assigned to this bin (1):
- HanXRQChr10g0314771

MapMan bin: Cell cycle organisation > mitosis and meiosis > meiotic recombination > meiotic crossover > class II interference-insensitive crossover pathway > MUS81-independent pathway > meiotic crossover formation factor (FANCD2)
Identifier: 13.3.5.5.2.2.2
Parent bin: Cell cycle organisation > mitosis and meiosis > meiotic recombination > meiotic crossover > class II interference-insensitive crossover pathway > MUS81-independent pathway
